N(7)-methylguanine-tRNA biosynthesis in Thiohalocapsa marina

Class: tRNA modification. Proteins placed by automatic annotation (unreviewed entries).

Member: tRNA (guanine(46)-N(7))-methyltransferase (EC 2.1.1.33). Genes: trmB (F2Q65_09655, A0A5M8FKZ8)
  guanosine(46) in tRNA + S-adenosyl-L-methionine = N(7)-methylguanosine(46) in tRNA + S-adenosyl-L-homocysteine [RHEA:42708]
